# Pyrimidine metabolism - Granulicella tundricola
KEGG pathway acm00240
Organism: Granulicella tundricola (Prokaryotes > Bacteria > Acidobacteriota > Granulicella)
Genes are placed on KEGG's reference pathway by orthology. The organism may not use every step.
Class: Metabolism > Nucleotide metabolism

Pyrimidine degradation, uracil => beta-alanine, thymine => 3-aminoisobutanoate (module M00046, complete in this genome):
Step 1: Uracil <=> 5,6-Dihydrouracil. 5,6-Dihydrouracil + NAD+ <=> Uracil + NADH + H+ (R00977, EC 1.3.1.1). Catalysed by dihydropyrimidine dehydrogenase (NAD+) subunit PreT: AciX9_0264; dihydropyrimidine dehydrogenase (NAD+) subunit PreA: AciX9_0263.
Step 2: 5,6-Dihydrouracil <=> 3-Ureidopropionate. 5,6-Dihydrouracil + H2O <=> 3-Ureidopropionate (R02269, EC 3.5.2.2). Catalysed by dihydropyrimidinase: AciX9_0260.
Step 3: 3-Ureidopropionate => beta-Alanine. 3-Ureidopropionate + H2O <=> beta-Alanine + CO2 + Ammonia (R00905, EC 3.5.1.6). Catalysed by beta-ureidopropionase / N-carbamoyl-L-amino-acid hydrolase: AciX9_0266.
Step 4: New starting compound: Thymine <=> (R)-5,6-Dihydrothymine. (R)-5,6-Dihydrothymine + NAD+ <=> Thymine + NADH + H+ (R11026, EC 1.3.1.1). Catalysed by dihydropyrimidine dehydrogenase (NAD+) subunit PreT: AciX9_0264; dihydropyrimidine dehydrogenase (NAD+) subunit PreA: AciX9_0263.
Step 5: (R)-5,6-Dihydrothymine <=> (R)-3-Ureidoisobutyrate. (R)-5,6-Dihydrothymine + H2O <=> (R)-3-Ureidoisobutyrate (R03055, EC 3.5.2.2). Catalysed by dihydropyrimidinase: AciX9_0260.
Step 6: (R)-3-Ureidoisobutyrate => (R)-3-Amino-2-methylpropanoate. (R)-3-Ureidoisobutyrate + H2O <=> (R)-3-Amino-2-methylpropanoate + CO2 + Ammonia (R04666, EC 3.5.1.6). Catalysed by beta-ureidopropionase / N-carbamoyl-L-amino-acid hydrolase: AciX9_0266.

Pyrimidine ribonucleotide biosynthesis, UMP => UDP/UTP,CDP/CTP (module M00052, complete in this genome):
Step 1: UMP <=> UDP. ATP + UMP <=> ADP + UDP (R00158, EC 2.7.4.22). Catalysed by uridylate kinase: AciX9_0768.
Step 2: UDP <=> UTP. ATP + UDP <=> ADP + UTP (R00156, EC 2.7.4.6). Catalysed by nucleoside-diphosphate kinase: AciX9_3226.
Step 3: UTP => CTP. ATP + UTP + Ammonia <=> ADP + Orthophosphate + CTP (R00571, EC 6.3.4.2). Catalysed by CTP synthase: AciX9_0249. Alternatively: ATP + UTP + L-Glutamine + H2O <=> ADP + Orthophosphate + CTP + L-Glutamate (R00573, EC 6.3.4.2). Catalysed by CTP synthase: AciX9_0249.
Step 4: CTP <=> CDP. ATP + CDP <=> ADP + CTP (R00570, EC 2.7.4.6). Catalysed by nucleoside-diphosphate kinase: AciX9_3226.

De novo pyrimidine biosynthesis, glutamine (+ PRPP) => UMP (module M00051, partly present):
Step 1: L-Glutamine => Carbamoyl phosphate. 2 ATP + L-Glutamine + HCO3- + H2O <=> 2 ADP + Orthophosphate + L-Glutamate + Carbamoyl phosphate (R00575, EC 6.3.5.5). Catalysed by carbamoyl-phosphate synthase large subunit: AciX9_1576; carbamoyl-phosphate synthase small subunit: AciX9_1574.
Step 2: Carbamoyl phosphate => N-Carbamoyl-L-aspartate. Carbamoyl phosphate + L-Aspartate <=> Orthophosphate + N-Carbamoyl-L-aspartate (R01397, EC 2.1.3.2). Catalysed by aspartate carbamoyltransferase catalytic subunit: AciX9_3502.
Step 3: N-Carbamoyl-L-aspartate <=> (S)-Dihydroorotate. (S)-Dihydroorotate + H2O <=> N-Carbamoyl-L-aspartate (R01993, EC 3.5.2.3). Catalysed by dihydroorotase: AciX9_3503, AciX9_3807.
Step 4: (S)-Dihydroorotate <=> Orotate. (S)-Dihydroorotate + NAD+ <=> Orotate + H+ + NADH (R01869, EC 1.3.1.14). Catalysed by dihydroorotate dehydrogenase (NAD+) catalytic subunit: AciX9_1195.
Step 5: Orotate + 5-Phospho-alpha-D-ribose 1-diphosphate <=> Orotidine 5'-phosphate. Orotidine 5'-phosphate + Diphosphate <=> Orotate + 5-Phospho-alpha-D-ribose 1-diphosphate (R01870, EC 2.4.2.10). Catalysed by orotate phosphoribosyltransferase: AciX9_1263.
Step 6: Orotidine 5'-phosphate => UMP. Orotidine 5'-phosphate <=> UMP + CO2 (R00965, EC 4.1.1.23). Catalysed by orotidine-5'-phosphate decarboxylase: AciX9_2193.

Pyrimidine deoxyribonucleotide biosynthesis, UDP => dTTP (module M00938, partly present):
Step 1: UDP => dUDP. dUDP + Thioredoxin disulfide + H2O <=> Thioredoxin + UDP (R02018, EC 1.17.4.1). Catalysed by ribonucleoside-diphosphate reductase alpha chain: AciX9_0789.
Step 2: dUDP <=> dUTP. ATP + dUDP <=> ADP + dUTP (R02331, EC 2.7.4.6). Catalysed by nucleoside-diphosphate kinase: AciX9_3226.
Step 3: dUTP => dUMP. dUTP + H2O <=> dUMP + Diphosphate (R02100, EC 3.6.1.23). Catalysed by dUTP diphosphatase: AciX9_3700.
Step 4: dUMP => dTMP. Reaction R02101 or R06613. No gene is listed for this step.
Step 5: dTMP => dTDP. ATP + dTMP <=> ADP + dTDP (R02094, EC 2.7.4.9). Catalysed by dTMP kinase: AciX9_1493.
Step 6: dTDP <=> dTTP. ATP + dTDP <=> ADP + dTTP (R02093, EC 2.7.4.6). Catalysed by nucleoside-diphosphate kinase: AciX9_3226.

Deoxyribonucleotide biosynthesis, ADP/GDP/CDP/UDP => dATP/dGTP/dCTP/dUTP (module M00053, partly present):
Step 1: ADP => dADP. dADP + Thioredoxin disulfide + H2O <=> Thioredoxin + ADP (R02017, EC 1.17.4.1). Catalysed by ribonucleoside-diphosphate reductase alpha chain: AciX9_0789.
Step 2: dADP => dATP. ATP + dADP <=> ADP + dATP (R01137, EC 2.7.4.6). Catalysed by nucleoside-diphosphate kinase: AciX9_3226.
Step 3: New starting compound: GDP => dGDP. dGDP + Thioredoxin disulfide + H2O <=> GDP + Thioredoxin (R02019, EC 1.17.4.1). Catalysed by ribonucleoside-diphosphate reductase alpha chain: AciX9_0789.
Step 4: dGDP => dGTP. ATP + dGDP <=> ADP + dGTP (R01857, EC 2.7.4.6). Catalysed by nucleoside-diphosphate kinase: AciX9_3226.
Step 5: New starting compound: CDP => dCDP. dCDP + Thioredoxin disulfide + H2O <=> Thioredoxin + CDP (R02024, EC 1.17.4.1). Catalysed by ribonucleoside-diphosphate reductase alpha chain: AciX9_0789.
Step 6: dCDP <=> dCTP. ATP + dCDP <=> ADP + dCTP (R02326, EC 2.7.4.6). Catalysed by nucleoside-diphosphate kinase: AciX9_3226.
Step 7: New starting compound: UDP => dUDP. Reaction R02018 (AciX9_0789), as in step 1 of module M00938.
Step 8: dUDP <=> dUTP. Reaction R02331 (AciX9_3226), as in step 2 of module M00938.

Further reactions:
* 3-Oxopropanoate => 3-Hydroxypropanoate. 3-Hydroxypropanoate + NADP+ <=> 3-Oxopropanoate + NADPH + H+ (R09289, EC 1.1.1.-). Catalysed by 3-hydroxy acid dehydrogenase / malonic semialdehyde reductase: AciX9_3025.
* Uracil => UMP. UMP + Diphosphate <=> Uracil + 5-Phospho-alpha-D-ribose 1-diphosphate (R00966, EC 2.4.2.9). Catalysed by pyrimidine operon attenuation protein / uracil phosphoribosyltransferase: AciX9_3508.
* Uridine => UMP. ATP + Uridine <=> ADP + UMP (R00964, EC 2.7.1.48). Catalysed by uridine kinase: AciX9_1059.
* Uridine => UMP. UTP + Uridine <=> UDP + UMP (R00967). Catalysed by uridine kinase: AciX9_1059.
* Uridine => UMP. GTP + Uridine <=> GDP + UMP (R00968, EC 2.7.1.48). Catalysed by uridine kinase: AciX9_1059.
* Uridine => UMP. ITP + Uridine <=> IDP + UMP (R00970). Catalysed by uridine kinase: AciX9_1059.
* Uridine => UMP. dGTP + Uridine <=> dGDP + UMP (R01880). Catalysed by uridine kinase: AciX9_1059.
* Uridine => UMP. dTTP + Uridine <=> dTDP + UMP (R02097). Catalysed by uridine kinase: AciX9_1059.
* Uridine => UMP. dCTP + Uridine <=> dCDP + UMP (R02327). Catalysed by uridine kinase: AciX9_1059.
* Uridine => UMP. dUTP + Uridine <=> dUDP + UMP (R02332). Catalysed by uridine kinase: AciX9_1059.
* dUMP => dUDP. ATP + dUMP <=> ADP + dUDP (R02098, EC 2.7.4.9). Catalysed by dTMP kinase: AciX9_1493.
* Deoxyuridine => dUMP. ATP + Deoxyuridine <=> ADP + dUMP (R02099, EC 2.7.1.21). Catalysed by thymidine kinase: AciX9_3232.
* Deoxyuridine <=> Uracil. Deoxyuridine + Orthophosphate <=> Uracil + 2-Deoxy-D-ribose 1-phosphate (R02484, EC 2.4.2.4). Catalysed by thymidine phosphorylase: AciX9_1071.
* Thymidine => dTMP. ATP + Thymidine <=> ADP + dTMP (R01567, EC 2.7.1.21). Catalysed by thymidine kinase: AciX9_3232.
* Thymidine <=> Thymine + 2-Deoxy-D-ribose 1-phosphate. Thymidine + Orthophosphate <=> Thymine + 2-Deoxy-D-ribose 1-phosphate (R01570, EC 2.4.2.4). Catalysed by thymidine phosphorylase: AciX9_1071.
* dTTP => dTMP. dTTP + H2O <=> dTMP + Diphosphate (R11323, EC 3.6.1.9, 3.6.1.-). Catalysed by nucleoside triphosphate diphosphatase: AciX9_2384; nucleoside triphosphate pyrophosphatase: AciX9_3713.
* UTP => UMP. UTP + H2O <=> UMP + Diphosphate (R00662, EC 3.6.1.9, 3.6.1.-). Catalysed by nucleoside triphosphate diphosphatase: AciX9_2384; nucleoside triphosphate pyrophosphatase: AciX9_3713.
* CTP => CMP. CTP + H2O <=> CMP + Diphosphate (R00515, EC 3.6.1.9, 3.6.1.-). Catalysed by nucleoside triphosphate diphosphatase: AciX9_2384; nucleoside triphosphate pyrophosphatase: AciX9_3713.
* Cytidine => CMP. ATP + Cytidine <=> ADP + CMP (R00513, EC 2.7.1.48). Catalysed by uridine kinase: AciX9_1059.
* Cytidine => CMP. UTP + Cytidine <=> UDP + CMP (R00516). Catalysed by uridine kinase: AciX9_1059.
* CMP <=> CDP. ATP + CMP <=> ADP + CDP (R00512, EC 2.7.4.25). Catalysed by CMP/dCMP kinase: AciX9_2788.
* dCMP <=> dCDP. ATP + dCMP <=> ADP + dCDP (R01665, EC 2.7.4.25). Catalysed by CMP/dCMP kinase: AciX9_2788.
* 2'-Deoxy-5-hydroxymethylcytidine-5'-diphosphate => 2'-Deoxy-5-hydroxymethylcytidine-5'-triphosphate. 2'-Deoxy-5-hydroxymethylcytidine-5'-diphosphate + ATP <=> 2'-Deoxy-5-hydroxymethylcytidine-5'-triphosphate + ADP (R00139, EC 2.7.4.6). Catalysed by nucleoside-diphosphate kinase: AciX9_3226.
* Deoxycytidine => Deoxyuridine. Deoxycytidine + H2O <=> Deoxyuridine + Ammonia (R02485, EC 3.5.4.5). Catalysed by cytidine deaminase: AciX9_1072.
* dCTP => dUTP. dCTP + H2O <=> dUTP + Ammonia (R02325, EC 3.5.4.13). Catalysed by dCTP deaminase: AciX9_2597.
* Cytidine => CMP. GTP + Cytidine <=> GDP + CMP (R00517, EC 2.7.1.48). Catalysed by uridine kinase: AciX9_1059.
* Cytidine => CMP. dATP + Cytidine <=> dADP + CMP (R01548). Catalysed by uridine kinase: AciX9_1059.
* Cytidine => Uridine. Cytidine + H2O <=> Uridine + Ammonia (R01878, EC 3.5.4.5). Catalysed by cytidine deaminase: AciX9_1072.
* Cytidine => CMP. dGTP + Cytidine <=> dGDP + CMP (R02091). Catalysed by uridine kinase: AciX9_1059.
* Cytidine => CMP. dCTP + Cytidine <=> dCDP + CMP (R02371). Catalysed by uridine kinase: AciX9_1059.
* Cytidine => CMP. dUTP + Cytidine <=> dUDP + CMP (R02372). Catalysed by uridine kinase: AciX9_1059.
* 2',3'-Cyclic UMP => 3'-UMP. 2',3'-Cyclic UMP + H2O <=> 3'-UMP (R03538, EC 3.1.4.16). Catalysed by 2',3'-cyclic-nucleotide 2'-phosphodiesterase: AciX9_2419.
* 2',3'-Cyclic CMP => 3'-CMP. 2',3'-Cyclic CMP + H2O <=> 3'-CMP (R03929, EC 3.1.4.16). Catalysed by 2',3'-cyclic-nucleotide 2'-phosphodiesterase: AciX9_2419.

Modules complete in this genome:
* Pyrimidine degradation, uracil => beta-alanine, thymine => 3-aminoisobutanoate (M00046)
* Pyrimidine ribonucleotide biosynthesis, UMP => UDP/UTP,CDP/CTP (M00052)
